Glycolysis / Gluconeogenesis in Thermosipho melanesiensis BI429
Subsystem of EMBL GEMs Thermosipho melanesiensis BI429, a genome-scale metabolic model of Thermosipho melanesiensis BI429. It holds 19 reactions and 22 genes.
The model file names no subsystems; reactions are grouped by the subsystem or pathway that their identifiers have in BiGG, VMH, KEGG or MetaCyc, so a group may be only a fragment of its pathway.

1. Enolase, EC 4.2.1.11
   D-Glycerate 2-phosphate <=> H2O + Phosphoenolpyruvate  (cytosol)
   Genes: WP_012056412.1

2. Pyruvate kinase, EC 2.7.1.40
   ADP + H+ + Phosphoenolpyruvate => ATP + Pyruvate  (cytosol)
   Genes: WP_012057144.1

3. Glycine-cleavage complex, EC 1.8.1.4
   Nicotinamide adenine dinucleotide + Dihydrolipolprotein => H+ + Nicotinamide adenine dinucleotide - reduced + Lipoylprotein  (cytosol)
   Genes: WP_012057047.1 or (WP_012057047.1 and WP_012057936.1 and WP_012058077.1 and WP_012058078.1)

4. Phosphoglycerate mutase, EC 5.4.2.12
   D-Glycerate 2-phosphate <=> 3-Phospho-D-glycerate  (cytosol)
   Genes: WP_012057615.1

5. Phosphoglycerate kinase, EC 2.7.2.3
   3-Phospho-D-glycerate + ATP <=> 3-Phospho-D-glyceroyl phosphate + ADP  (cytosol)
   Genes: WP_012057473.1

6. Glyceraldehyde-3-phosphate dehydrogenase, EC 1.2.1.59
   Glyceraldehyde 3-phosphate + Nicotinamide adenine dinucleotide + Phosphate <=> 3-Phospho-D-glyceroyl phosphate + H+ + Nicotinamide adenine dinucleotide - reduced  (cytosol)
   Genes: WP_012057474.1

7. Fructose 6-phosphate aldolase, EC 4.1.2
   D-Fructose 6-phosphate <=> Dihydroxyacetone + Glyceraldehyde 3-phosphate  (cytosol)

8. Fructose-bisphosphate aldolase, EC 4.1.2.13
   D-Fructose 1,6-bisphosphate <=> Dihydroxyacetone phosphate + Glyceraldehyde 3-phosphate  (cytosol)
   Genes: WP_012057480.1

9. Triose-phosphate isomerase, EC 5.3.1.1
   Dihydroxyacetone phosphate <=> Glyceraldehyde 3-phosphate  (cytosol)
   Genes: WP_012057473.1

10. Fructose-bisphosphatase, EC 3.1.3.11
   D-Fructose 1,6-bisphosphate + H2O => D-Fructose 6-phosphate + Phosphate  (cytosol)
   Genes: WP_012057088.1 or WP_012057387.1

11. Phosphofructokinase, EC 2.7.1.11
   ATP + D-Fructose 6-phosphate => ADP + D-Fructose 1,6-bisphosphate + H+  (cytosol)
   Genes: WP_012057798.1 or WP_012058027.1 or WP_012058092.1

12. Glucose-6-phosphate isomerase, EC 5.3.1.9
   D-Glucose 6-phosphate <=> D-Fructose 6-phosphate  (cytosol)
   Genes: WP_012058036.1

13. Glucose-6-phosphate phosphatase, EC 3.1.3.9
   D-Glucose 6-phosphate + H2O => D-Glucose + Phosphate  (cytosol)
   Genes: WP_012056970.1

14. Hexokinase (D-glucose:ATP), EC 2.7.1.2
   ATP + D-Glucose => ADP + D-Glucose 6-phosphate + H+  (cytosol)
   Genes: WP_012057355.1

15. 1,4-alpha-glucan branching enzyme (glycogen -> bglycogen), EC 2.4.1.18
   Glycogen => Branching glycogen  (cytosol)

16. Glycogen phosphorylase, EC 2.4.1.1
   Branching glycogen + Phosphate => D-Glucose 1-phosphate  (cytosol)
   Genes: WP_012057991.1

17. Glucose-1-phosphate adenylyltransferase, EC 2.7.7.27
   ATP + D-Glucose 1-phosphate + H+ => ADPglucose + Diphosphate  (cytosol)
   Genes: WP_012056476.1 or WP_012056477.1

18. Glycogen synthase (ADPGlc), EC 2.4.1.21
   ADPglucose => ADP + Glycogen + H+  (cytosol)
   Genes: WP_012056316.1

19. Glycogen phosphorylase
   Glycogen + Phosphate => D-Glucose 1-phosphate  (cytosol)
   Genes: WP_012057991.1

Genes: WP_012056412.1, WP_012057480.1, WP_012057088.1, WP_012057387.1, WP_012056970.1, WP_012057474.1, WP_012057047.1, WP_012057936.1, WP_012058077.1, WP_012058078.1, WP_012057991.1, WP_012056316.1, WP_012056476.1, WP_012056477.1, WP_012057355.1, WP_012057798.1, WP_012058027.1, WP_012058092.1, WP_012058036.1, WP_012057473.1, WP_012057615.1, WP_012057144.1